Lycopene biosynthesis in Castanea mollissima

Class: Carotenoid biosynthesis. Proteins placed by automatic annotation (unreviewed entries).

Member: 15-cis-phytoene desaturase (EC 1.3.5.5). Genes: CMV_018927 (A0A8J4R2K5)
  2 a plastoquinone + 15-cis-phytoene = 9,9',15-tri-cis-zeta-carotene + 2 a plastoquinol [RHEA:30287]
Member: 9,9'-di-cis-zeta-carotene desaturase (EC 1.3.5.6). Genes: CMV_010766 (A0A8J4W0I7)
  9,9'-di-cis-zeta-carotene + 2 a quinone = 7,7',9,9'-tetra-cis-lycopene + 2 a quinol [RHEA:30955]
Member: prolycopene isomerase (EC 5.2.1.13). Genes: CMV_022363 (A0A8J4VJR0)
  7,7',9,9'-tetra-cis-lycopene = all-trans-lycopene [RHEA:30971]
